Amino acid metabolism > biosynthesis > glutamate family > glutamate-derived amino acids > ornithine > N2-acetylornithine:glutamate acetyltransferase
Anthoceros agrestis, MapMan bin assignment (PLAZA 5.0)

Identifier: 4.1.1.1.1.5
Parent bin: Amino acid metabolism > biosynthesis > glutamate family > glutamate-derived amino acids > ornithine

Genes assigned to this bin (1):
- AagrBONN_evm.TU.Sc2ySwM_228.5429
